Pyruvate metabolism - Chlamydia muridarum Nigg
KEGG pathway cmu00620
Organism: Chlamydia muridarum Nigg (Prokaryotes > Bacteria > Chlamydiota > Chlamydia)
Genes are placed on KEGG's reference pathway by orthology. The organism may not use every step.
Class: Metabolism > Carbohydrate metabolism

Pyruvate oxidation, pyruvate => acetyl-CoA (module M00307, complete in this genome):
Step 1: Pyruvate + Thiamin diphosphate => 2-(alpha-Hydroxyethyl)thiamine diphosphate. Pyruvate + Thiamin diphosphate <=> 2-(alpha-Hydroxyethyl)thiamine diphosphate + CO2 (R00014, EC 1.2.4.1). Catalysed by pyruvate dehydrogenase E1 component subunit alpha: pdhA (TC_0516); pyruvate dehydrogenase E1 component subunit beta: pdhB (TC_0517).
Step 2: 2-(alpha-Hydroxyethyl)thiamine diphosphate + Enzyme N6-(lipoyl)lysine <=> [Dihydrolipoyllysine-residue acetyltransferase] S-acetyldihydrolipoyllysine + Thiamin diphosphate (R03270, EC 1.2.4.1). Catalysed by pyruvate dehydrogenase E1 component subunit alpha: pdhA; pyruvate dehydrogenase E1 component subunit beta: pdhB.
Step 3: [Dihydrolipoyllysine-residue acetyltransferase] S-acetyldihydrolipoyllysine <=> Acetyl-CoA + Enzyme N6-(dihydrolipoyl)lysine. Acetyl-CoA + Enzyme N6-(dihydrolipoyl)lysine <=> CoA + [Dihydrolipoyllysine-residue acetyltransferase] S-acetyldihydrolipoyllysine (R02569, EC 2.3.1.12). Catalysed by pyruvate dehydrogenase E2 component (dihydrolipoyllysine-residue acetyltransferase): TC_0518.
Alternative to steps 1-3: Pyruvate => Acetyl-CoA. Pyruvate + CoA + NAD+ <=> Acetyl-CoA + CO2 + NADH + H+ (R00209, EC 1.2.1.104). Catalysed by pyruvate dehydrogenase E1 component subunit alpha: pdhA; pyruvate dehydrogenase E1 component subunit beta: pdhB; dihydrolipoyl dehydrogenase: TC_0846; pyruvate dehydrogenase E2 component (dihydrolipoyllysine-residue acetyltransferase): TC_0518.
Step 4: Enzyme N6-(dihydrolipoyl)lysine <=> Enzyme N6-(lipoyl)lysine. Enzyme N6-(dihydrolipoyl)lysine + NAD+ <=> Enzyme N6-(lipoyl)lysine + NADH + H+ (R07618, EC 1.8.1.4). Catalysed by dihydrolipoyl dehydrogenase: TC_0846.

Further reactions:
Oxaloacetate <=> (S)-Malate. (S)-Malate + NAD+ <=> Oxaloacetate + NADH + H+ (R00342, EC 1.1.1.37). Catalysed by malate dehydrogenase: mdh (TC_0655).
Phosphoenolpyruvate => Pyruvate. ATP + Pyruvate <=> ADP + Phosphoenolpyruvate (R00200, EC 2.7.1.40). Catalysed by pyruvate kinase: pyk (TC_0609).
Acetyl-CoA => Malonyl-CoA. ATP + Acetyl-CoA + HCO3- <=> ADP + Orthophosphate + Malonyl-CoA (R00742, EC 6.4.1.2). Catalysed by acetyl-CoA carboxylase, biotin carboxylase subunit: accC (TC_0400); acetyl-CoA carboxylase carboxyl transferase subunit alpha: accA (TC_0536); acetyl-CoA carboxylase carboxyl transferase subunit beta: accD (TC_0566); acetyl-CoA carboxylase biotin carboxyl carrier protein: accB (TC_0399).
Phosphoenolpyruvate => Pyruvate. Nucleoside triphosphate + Pyruvate <=> NDP + Phosphoenolpyruvate (R02320, EC 2.7.1.40). Catalysed by pyruvate kinase: pyk.
Oxaloacetate <=> Phosphoenolpyruvate. GTP + Oxaloacetate <=> GDP + Phosphoenolpyruvate + CO2 (R00431, EC 4.1.1.32). Catalysed by phosphoenolpyruvate carboxykinase (GTP): pckA (TC_0083).
Oxaloacetate <=> Phosphoenolpyruvate. ITP + Oxaloacetate <=> IDP + Phosphoenolpyruvate + CO2 (R00726, EC 4.1.1.32). Catalysed by phosphoenolpyruvate carboxykinase (GTP): pckA.
(S)-Malate <=> Fumarate. (S)-Malate <=> Fumarate + H2O (R01082, EC 4.2.1.2). Catalysed by fumarate hydratase, class II: fumC (TC_0244).

Compounds on the reference map, across all species:
Pyruvate; Acetyl-CoA; Acetate; Oxaloacetate; Succinate; Formate; Thiamin diphosphate; Phosphoenolpyruvate; Malonyl-CoA; Acetaldehyde; Fumarate; (S)-Malate; (S)-Lactate; Acetyl phosphate; (R)-Lactate; Acetoacetyl-CoA; (S)-Lactaldehyde; Ethanol; Methylglyoxal; (R)-Lactaldehyde; (R)-2-Hydroxybutane-1,2,4-tricarboxylate; (R)-2-Ethylmalate; alpha-Isopropylmalate; Acetylenedicarboxylate; (R)-S-Lactoylglutathione; 2-Hydroxyethylenedicarboxylate; 2-(alpha-Hydroxyethyl)thiamine diphosphate; Acetyl adenylate; 2-Propylmalate; Enzyme N6-(lipoyl)lysine; Enzyme N6-(dihydrolipoyl)lysine; [Dihydrolipoyllysine-residue acetyltransferase] S-acetyldihydrolipoyllysine

Modules complete in this genome:
Pyruvate oxidation, pyruvate => acetyl-CoA (M00307)

Related pathways:
Glycolysis / Gluconeogenesis; Citrate cycle (TCA cycle); Fatty acid biosynthesis; Alanine, aspartate and glutamate metabolism; Glycine, serine and threonine metabolism; Valine, leucine and isoleucine biosynthesis; Lysine biosynthesis; Glyoxylate and dicarboxylate metabolism; Propanoate metabolism; Nicotinate and nicotinamide metabolism
